A KEGG organism pathway
Organism: Limnobaculum zhutongyuii (Prokaryotes > Bacteria > Enterobacteria > Limnobaculum)
Projected from a reference pathway through KEGG orthologs, so not all of it need apply to this organism.

## Reaction sequence 1
1) D-Galactose <=> alpha-D-Galactose (R10619, EC 5.1.3.3). Catalysed by aldose 1-epimerase: galM (EKN56_10310), EKN56_15375.
2) alpha-D-Galactose => alpha-D-Galactose 1-phosphate. ATP + alpha-D-Galactose <=> ADP + alpha-D-Galactose 1-phosphate (R01092, EC 2.7.1.6). Catalysed by galactokinase: EKN56_10305.
3) alpha-D-Galactose 1-phosphate + UDP-glucose <=> UDP-alpha-D-galactose + D-Glucose 1-phosphate. UDP-glucose + alpha-D-Galactose 1-phosphate <=> D-Glucose 1-phosphate + UDP-alpha-D-galactose (R00955, EC 2.7.7.12). Catalysed by UDPglucose--hexose-1-phosphate uridylyltransferase: galT (EKN56_10300).
4) UDP-alpha-D-galactose <=> UDP-glucose. UDP-glucose <=> UDP-alpha-D-galactose (R00291, EC 5.1.3.2). Catalysed by UDP-glucose 4-epimerase: galE (EKN56_10295).

## Reaction sequence 2
1) D-Galactonate => 2-Dehydro-3-deoxy-D-galactonate. D-Galactonate <=> 2-Dehydro-3-deoxy-D-galactonate + H2O (R03033, EC 4.2.1.6). Catalysed by galactonate dehydratase: dgoD (EKN56_00210).
2) 2-Dehydro-3-deoxy-D-galactonate => 2-Dehydro-3-deoxy-6-phospho-D-galactonate. ATP + 2-Dehydro-3-deoxy-D-galactonate <=> ADP + 2-Dehydro-3-deoxy-6-phospho-D-galactonate (R03387, EC 2.7.1.58). Catalysed by 2-dehydro-3-deoxygalactonokinase: EKN56_20110, EKN56_00200.
3) 2-Dehydro-3-deoxy-6-phospho-D-galactonate => D-Glyceraldehyde 3-phosphate. 2-Dehydro-3-deoxy-6-phospho-D-galactonate <=> Pyruvate + D-Glyceraldehyde 3-phosphate (R01064, EC 4.1.2.21). Catalysed by 2-dehydro-3-deoxyphosphogalactonate aldolase: EKN56_20115, EKN56_00205.
4) D-Glyceraldehyde 3-phosphate => 3-Phospho-D-glyceroyl phosphate. D-Glyceraldehyde 3-phosphate + Orthophosphate + NAD+ <=> 3-Phospho-D-glyceroyl phosphate + NADH + H+ (R01061, EC 1.2.1.12). Catalysed by glyceraldehyde 3-phosphate dehydrogenase (phosphorylating): gapA (EKN56_04900).
5) 3-Phospho-D-glyceroyl phosphate => 3-Phospho-D-glycerate. ATP + 3-Phospho-D-glycerate <=> ADP + 3-Phospho-D-glyceroyl phosphate (R01512, EC 2.7.2.3). Catalysed by phosphoglycerate kinase: EKN56_02800.

## Further reactions
- D-Tagatose 6-phosphate <=> D-Tagatose 1,6-bisphosphate. D-Tagatose 6-phosphate + ATP <=> D-Tagatose 1,6-bisphosphate + ADP (R03236, EC 2.7.1.11). Catalysed by 6-phosphofructokinase 1: pfkA (EKN56_19345).
- D-Tagatose 6-phosphate <=> D-Tagatose 1,6-bisphosphate. CTP + D-Tagatose 6-phosphate <=> CDP + D-Tagatose 1,6-bisphosphate (R03237, EC 2.7.1.11). Catalysed by 6-phosphofructokinase 1: pfkA.
- D-Tagatose 6-phosphate <=> D-Tagatose 1,6-bisphosphate. UTP + D-Tagatose 6-phosphate <=> UDP + D-Tagatose 1,6-bisphosphate (R03238, EC 2.7.1.11). Catalysed by 6-phosphofructokinase 1: pfkA.
- D-Tagatose 6-phosphate <=> D-Tagatose 1,6-bisphosphate. ITP + D-Tagatose 6-phosphate <=> IDP + D-Tagatose 1,6-bisphosphate (R03239, EC 2.7.1.11). Catalysed by 6-phosphofructokinase 1: pfkA.
- Galactitol => Galactitol 1-phosphate. Galactitol + Protein N(pi)-phospho-L-histidine <=> Galactitol 1-phosphate + Protein histidine (R05570, EC 2.7.1.200). Catalysed by galactitol PTS system EIIA component: EKN56_09190; galactitol PTS system EIIB component: EKN56_09205; galactitol PTS system EIIC component: EKN56_09200.
- Sucrose => D-Glucose + D-Fructose. Sucrose + H2O <=> D-Fructose + D-Glucose (R00801, EC 3.2.1.20). Catalysed by alpha-glucosidase: EKN56_02320.
- D-Glucose 1-phosphate <=> UDP-glucose. UTP + D-Glucose 1-phosphate <=> Diphosphate + UDP-glucose (R00289, EC 2.7.7.9). Catalysed by UTP--glucose-1-phosphate uridylyltransferase: galU (EKN56_06520).
- D-Glucose 1-phosphate <=> alpha-D-Glucose 6-phosphate (R00959, EC 5.4.2.2). Catalysed by phosphoglucomutase: EKN56_10755.

The pathway described above: Galactose metabolism - Limnobaculum zhutongyuii
KEGG pathway prag00052
Class: Metabolism > Carbohydrate metabolism

## Modules complete in this genome
- Galactonate degradation, De Ley-Doudoroff pathway, galactonate => glycerate-3P (M00552)
- Galactose degradation, Leloir pathway, galactose => alpha-D-glucose-1P (M00632)
- UDP-Gal biosynthesis, Gal => UDP-Gal (M00554)
